Pyruvate metabolism in Geobacillus icigianus G1w1
Subsystem of EMBL GEMs Geobacillus icigianus G1w1, a genome-scale metabolic model of Geobacillus icigianus G1w1. It holds 8 reactions and 9 genes.
The model file names no subsystems; reactions are grouped by the subsystem or pathway that their identifiers have in BiGG, VMH, KEGG or MetaCyc, so a group may be only a fragment of its pathway.

1. Acetate kinase (ACKr), EC 2.7.2.15
   Acetate + ATP <-> Acetyl phosphate + ADP  (cytosol)
   Genes: WP_033023484.1

2. Phosphotransacetylase (PTAr), EC 2.3.1.8
   Acetyl-CoA + Phosphate <-> Acetyl phosphate + Coenzyme A  (cytosol)
   Genes: WP_033021628.1

3. Acetyl-CoA synthetase (ACS), EC 6.2.1.1
   Acetate + ATP + Coenzyme A -> Acetyl-CoA + AMP + Diphosphate  (cytosol)
   Genes: WP_033021953.1 or WP_081917075.1 or (WP_033021953.1 and WP_033023431.1)

4. Aldose reductase (acetol) (ALR3)
   Acetol + H+ + Nicotinamide adenine dinucleotide phosphate - reduced -> (S)-Propane-1,2-diol + Nicotinamide adenine dinucleotide phosphate  (cytosol)

5. D-Lactaldehyde NAD+ oxidoreductase (glutathione-formylating) (LALDO)
   Reduced glutathione + D-Lactaldehyde + Nicotinamide adenine dinucleotide <-> H+ + (R)-S-Lactoylglutathione + Nicotinamide adenine dinucleotide - reduced  (cytosol)
   Genes: WP_051985134.1

6. Oxaloacetate decarboxylase (OAADC), EC 4.1.1.3
   H+ + Oxaloacetate -> CO2 + Pyruvate  (cytosol)
   Genes: WP_031409738.1

7. Alcohol dehydrogenase  reverse rxn  acetaldehyde   ethanol (ALCD2ir), EC 1.1.1.71
   Acetaldehyde + H+ + Nicotinamide adenine dinucleotide - reduced -> Ethanol + Nicotinamide adenine dinucleotide  (cytosol)
   Genes: WP_033019079.1 or WP_033022701.1

8. Alcohol dehydrogenase (ethanol) (ALCD2x), EC 1.1.1.71
   Ethanol + Nicotinamide adenine dinucleotide <-> Acetaldehyde + H+ + Nicotinamide adenine dinucleotide - reduced  (cytosol)
   Genes: WP_033019079.1 or WP_033022701.1 or WP_051985134.1

Genes: WP_033023484.1, WP_033021953.1, WP_081917075.1, WP_033023431.1, WP_033019079.1, WP_033022701.1, WP_051985134.1, WP_031409738.1, WP_033021628.1